# Coenzyme metabolism > tetrapyrrol biosynthesis > protoporphyrin IX formation > coproporphyrinogen III oxidase activities

Organism: Marchantia polymorpha
Source: MapMan bin assignment (PLAZA 5.0)

Coenzyme metabolism > tetrapyrrol biosynthesis > protoporphyrin IX formation > coproporphyrinogen III oxidase activities > oxygen-dependent coproporphyrinogen III oxidase (HemF) (2):
- Mapoly0039s0053
- Mapoly0070s0075

Coenzyme metabolism > tetrapyrrol biosynthesis > protoporphyrin IX formation > coproporphyrinogen III oxidase activities > oxygen-independent coproporphyrinogen III oxidase (HemN) (1):
Mapoly0005s0190

Identifier: 7.12.4.2
Parent bin: Coenzyme metabolism > tetrapyrrol biosynthesis > protoporphyrin IX formation
Child terms with annotated genes: Coenzyme metabolism > tetrapyrrol biosynthesis > protoporphyrin IX formation > coproporphyrinogen III oxidase activities > oxygen-dependent coproporphyrinogen III oxidase (HemF) (2); Coenzyme metabolism > tetrapyrrol biosynthesis > protoporphyrin IX formation > coproporphyrinogen III oxidase activities > oxygen-independent coproporphyrinogen III oxidase (HemN) (1)
